S-adenosyl-L-methionine biosynthesis in Streptomyces alboflavus

Class: Amino-acid biosynthesis. Proteins placed by automatic annotation (unreviewed entries).

Sub-pathway: S-adenosyl-L-methionine from L-methionine
Step 1 of 1: methionine adenosyltransferase (EC 2.5.1.6). Genes: metK (SMD44_01511, A0A1Z1W6T9), metK (SMD44_06015, A0A1Z1WJB8)
  L-methionine + ATP + H2O = S-adenosyl-L-methionine + phosphate + diphosphate [RHEA:21080]
